Cysteine and methionine metabolism in Aliivibrio sp.
Subsystem of Aliivibrio_sp__A24_bc68__testmultiplegenomes_RAST_fbamodel_SEED_model (TheMEMOLab/SalmonMicrobialGenomeAtlas_SMGA), a genome-scale metabolic model of Aliivibrio sp.. It holds 16 reactions and 17 genes.
The model file names no subsystems; reactions are grouped by the subsystem or pathway that their identifiers have in BiGG, VMH, KEGG or MetaCyc, so a group may be only a fragment of its pathway.

1. acetyl CoA L serine O acetyltransferase (rxn00423_c0), EC 2.3.1.30
   Acetyl-CoA + L-Serine -> CoA + O-Acetyl-L-serine  (cytosol_0)
   Genes: Aliivibrio_sp._A24_bc68__testmultiplegenomes.RAST.CDS.271

2. O3 acetyl L serine hydrogen sulfide 2 amino 2 carboxyethyltransferase (rxn00649_c0), EC 2.5.1.47, 2.5.1.65
   H2S + O-Acetyl-L-serine -> Acetate + L-Cysteine  (cytosol_0)
   Genes: Aliivibrio_sp._A24_bc68__testmultiplegenomes.RAST.CDS.714

3. O-Acetyl-L-homoserine succinate-lyase (adding cysteine) (rxn02302_c0), EC 2.5.1.48
   L-Cysteine + O-Acetyl-L-homoserine <-> Acetate + H+ + Cystathionine  (cytosol_0)
   Genes: Aliivibrio_sp._A24_bc68__testmultiplegenomes.RAST.CDS.351

4. RXN-721 (rxn28338_c0)
   L-Cysteine + O-Acetyl-L-homoserine <-> Acetate + H+ + (2R)-2-azaniumyl-4-{[(2R)-2-azaniumyl-2-carboxylatoethyl]sulfanyl}butanoate  (cytosol_0)
   Genes: Aliivibrio_sp._A24_bc68__testmultiplegenomes.RAST.CDS.351

5. O Succinyl L homoserine succinate lyase adding cysteine (rxn15395_c0), EC 2.5.1.48, 4.2.99.9
   L-Cysteine + O-Succinyl-L-homoserine <-> Succinate + H+ + (2R)-2-azaniumyl-4-{[(2R)-2-azaniumyl-2-carboxylatoethyl]sulfanyl}butanoate  (cytosol_0)
   Genes: Aliivibrio_sp._A24_bc68__testmultiplegenomes.RAST.CDS.351

6. L-Cysteine:2-oxoglutarate aminotransferase (rxn00647_c0), EC 2.6.1.1, 2.6.1.3
   2-Oxoglutarate + L-Cysteine <-> L-Glutamate + Mercaptopyruvate  (cytosol_0)
   Genes: Aliivibrio_sp._A24_bc68__testmultiplegenomes.RAST.CDS.566 or Aliivibrio_sp._A24_bc68__testmultiplegenomes.RAST.CDS.1196 or Aliivibrio_sp._A24_bc68__testmultiplegenomes.RAST.CDS.2832

7. Methylthioadenosine methylthioribohydrolase (rxn01021_c0), EC 3.2.2.16, 3.2.2.9
   H2O + 5-Methylthioadenosine <-> Adenine + 5-Methylthio-D-ribose  (cytosol_0)
   Genes: Aliivibrio_sp._A24_bc68__testmultiplegenomes.RAST.CDS.488 and Aliivibrio_sp._A24_bc68__testmultiplegenomes.RAST.CDS.488

8. S-Adenosyl-L-homocysteine homocysteinylribohydrolase (rxn00143_c0), EC 3.2.2.9
   H2O + S-Adenosyl-homocysteine <-> Adenine + S-Ribosylhomocysteine  (cytosol_0)
   Genes: Aliivibrio_sp._A24_bc68__testmultiplegenomes.RAST.CDS.488

9. Succinyl-CoA:L-homoserine O-succinyltransferase (rxn01304_c0), EC 2.3.1.46
   Succinyl-CoA + L-Homoserine -> CoA + O-Succinyl-L-homoserine  (cytosol_0)
   Genes: Aliivibrio_sp._A24_bc68__testmultiplegenomes.RAST.CDS.552

10. O4 succinyl L homoserine hydrogen sulfide S 3 amino 3 carboxypropyltransferase (rxn05957_c0), EC 2.5.1.-, 2.5.1.48
   H2S + O-Succinyl-L-homoserine -> Succinate + Homocysteine  (cytosol_0)
   Genes: Aliivibrio_sp._A24_bc68__testmultiplegenomes.RAST.CDS.351

11. 5 Methyltetrahydropteroyltri L glutamate L homocysteine S methyltransferase (rxn03052_c0), EC 2.1.1.14
   Homocysteine + 5-Methyltetrahydropteroyltri-L-glutamate <-> L-Methionine + Tetrahydropteroyltri-L-glutamate  (cytosol_0)
   Genes: Aliivibrio_sp._A24_bc68__testmultiplegenomes.RAST.CDS.894

12. ATP L methionine S adenosyltransferase (rxn00126_c0), EC 2.5.1.6
   H2O + ATP + L-Methionine -> Phosphate + PPi + S-Adenosyl-L-methionine + H+  (cytosol_0)
   Genes: Aliivibrio_sp._A24_bc68__testmultiplegenomes.RAST.CDS.2430 or Aliivibrio_sp._A24_bc68__testmultiplegenomes.RAST.CDS.2715

13. L-methionine:oxidized-thioredoxin S-oxidoreductase (rxn06077_c0), EC 1.8.4.13, 1.8.4.14
   H2O + L-Methionine + trdox <-> L-Methionine S-oxide + trdrd  (cytosol_0)
   Genes: (Aliivibrio_sp._A24_bc68__testmultiplegenomes.RAST.CDS.3897 or Aliivibrio_sp._A24_bc68__testmultiplegenomes.RAST.CDS.1826 or Aliivibrio_sp._A24_bc68__testmultiplegenomes.RAST.CDS.3896 or Aliivibrio_sp._A24_bc68__testmultiplegenomes.RAST.CDS.2538) or Aliivibrio_sp._A24_bc68__testmultiplegenomes.RAST.CDS.1487

14. 5-Methyltetrahydrofolate:L-homocysteine S-methyltransferase (rxn00693_c0), EC 2.1.1.13
   Homocysteine + 5-Methyltetrahydrofolate <-> L-Methionine + Tetrahydrofolate  (cytosol_0)
   Genes: Aliivibrio_sp._A24_bc68__testmultiplegenomes.RAST.CDS.2534

15. O Succinyl L homoserine succinate lyase deaminating 2 oxobutanoate forming (rxn00740_c0), EC 2.5.1.48, 4.3.1.-
   H2O + O-Succinyl-L-homoserine -> NH3 + Succinate + H+ + 2-Oxobutyrate  (cytosol_0)
   Genes: Aliivibrio_sp._A24_bc68__testmultiplegenomes.RAST.CDS.351

16. S-Adenosyl-L-homocysteine hydrolase (rxn00141_c0), EC 3.3.1.1
   S-Adenosyl-homocysteine + H2O -> Homocysteine + Adenosine  (cytosol_0)
   Genes: unknown gene

Genes: Aliivibrio_sp._A24_bc68__testmultiplegenomes.RAST.CDS.271, Aliivibrio_sp._A24_bc68__testmultiplegenomes.RAST.CDS.488, Aliivibrio_sp._A24_bc68__testmultiplegenomes.RAST.CDS.714, Aliivibrio_sp._A24_bc68__testmultiplegenomes.RAST.CDS.351, Aliivibrio_sp._A24_bc68__testmultiplegenomes.RAST.CDS.894, Aliivibrio_sp._A24_bc68__testmultiplegenomes.RAST.CDS.2430, Aliivibrio_sp._A24_bc68__testmultiplegenomes.RAST.CDS.2715, Aliivibrio_sp._A24_bc68__testmultiplegenomes.RAST.CDS.566, Aliivibrio_sp._A24_bc68__testmultiplegenomes.RAST.CDS.1196, Aliivibrio_sp._A24_bc68__testmultiplegenomes.RAST.CDS.2832, Aliivibrio_sp._A24_bc68__testmultiplegenomes.RAST.CDS.3897, Aliivibrio_sp._A24_bc68__testmultiplegenomes.RAST.CDS.1826, Aliivibrio_sp._A24_bc68__testmultiplegenomes.RAST.CDS.3896, Aliivibrio_sp._A24_bc68__testmultiplegenomes.RAST.CDS.2538, Aliivibrio_sp._A24_bc68__testmultiplegenomes.RAST.CDS.1487, Aliivibrio_sp._A24_bc68__testmultiplegenomes.RAST.CDS.2534, Aliivibrio_sp._A24_bc68__testmultiplegenomes.RAST.CDS.552